Lanosterol biosynthesis in Stachybotrys chlorohalonatus IBT 40285

Class: Terpene metabolism. Proteins placed by automatic annotation (unreviewed entries).

Sub-pathway: lanosterol from farnesyl diphosphate
Step 1 of 3: squalene synthase (EC 2.5.1.21). Genes: S40285_06190 (A0A084QA51)
  2 (2E,6E)-farnesyl diphosphate + NADH + H(+) = squalene + 2 diphosphate + NAD(+) [RHEA:32299]
  2 (2E,6E)-farnesyl diphosphate + NADPH + H(+) = squalene + 2 diphosphate + NADP(+) [RHEA:32295]
Step 2 of 3: squalene monooxygenase (EC 1.14.14.17). Genes: S40285_01514 (A0A084QMK3)
  squalene + reduced [NADPH--hemoprotein reductase] + O2 = (S)-2,3-epoxysqualene + oxidized [NADPH--hemoprotein reductase] + H2O + H(+) [RHEA:25282]
